L-valine degradation in Paracoccus contaminans

Class: Amino-acid degradation. Proteins placed by automatic annotation (unreviewed entries).

Member: 3-hydroxyisobutyrate dehydrogenase (EC 1.1.1.31). Genes: B0A89_02185 (A0A1W6CUS2)
  3-hydroxy-2-methylpropanoate + NAD(+) = 2-methyl-3-oxopropanoate + NADH + H(+) [RHEA:17681]
